Organism: Aegilops tauschii
Source: MapMan bin assignment (PLAZA 5.0)

Genes assigned to this bin (1):
- AET4Gv20455000

MapMan bin: Coenzyme metabolism > iron-sulfur cluster assembly machinery > plastidial SUF system > assembly phase > SUF-BCD scaffold complex > component SUF-C
Identifier: 7.11.1.1.1.2
Parent bin: Coenzyme metabolism > iron-sulfur cluster assembly machinery > plastidial SUF system > assembly phase > SUF-BCD scaffold complex
